Purine and Pyrimidine Biosynthesis in Lysobacter daejeonensis GH1 9
Subsystem of EMBL GEMs Lysobacter daejeonensis GH1 9, a genome-scale metabolic model of Lysobacter daejeonensis GH1 9. It holds 21 reactions and 23 genes.
The model file names no subsystems; reactions are grouped by the subsystem or pathway that their identifiers have in BiGG, VMH, KEGG or MetaCyc, so a group may be only a fragment of its pathway.

1. Adenylosuccinate synthase, EC 6.3.4.4
   L-Aspartate + GTP + IMP → N6-(1,2-Dicarboxyethyl)-AMP + GDP + 2 H+ + Phosphate  (cytosol)
   Genes: WP_036135247.1

2. Adenylsuccinate lyase, EC 4.3.2.2
   N6-(1,2-Dicarboxyethyl)-AMP ⇌ AMP + Fumarate  (cytosol)
   Genes: WP_036136128.1

3. Adenylosuccinate lyase, EC 4.3.2.2
   (S)-2-[5-Amino-1-(5-phospho-D-ribosyl)imidazole-4-carboxamido]succinate ⇌ 5-Amino-1-(5-Phospho-D-ribosyl)imidazole-4-carboxamide + Fumarate  (cytosol)
   Genes: WP_036136128.1

4. Phosphoribosylaminoimidazolecarboxamide formyltransferase, EC 2.1.2.3
   10-Formyltetrahydrofolate + 5-Amino-1-(5-Phospho-D-ribosyl)imidazole-4-carboxamide ⇌ 5-Formamido-1-(5-phospho-D-ribosyl)imidazole-4-carboxamide + 5,6,7,8-Tetrahydrofolate  (cytosol)
   Genes: WP_036136567.1

5. IMP cyclohydrolase, EC 3.5.4.10
   H2O + IMP ⇌ 5-Formamido-1-(5-phospho-D-ribosyl)imidazole-4-carboxamide  (cytosol)
   Genes: WP_036136567.1

6. Phosphoribosylglycinamide formyltransferase, EC 2.1.2.2
   10-Formyltetrahydrofolate + N1-(5-Phospho-D-ribosyl)glycinamide ⇌ N2-Formyl-N1-(5-phospho-D-ribosyl)glycinamide + H+ + 5,6,7,8-Tetrahydrofolate  (cytosol)
   Genes: WP_036136934.1

7. Phosphoribosylformylglycinamidine synthase, EC 6.3.5.3
   ATP + N2-Formyl-N1-(5-phospho-D-ribosyl)glycinamide + L-Glutamine + H2O → ADP + 2-(Formamido)-N1-(5-phospho-D-ribosyl)acetamidine + L-Glutamate + H+ + Phosphate  (cytosol)
   Genes: WP_036135973.1

8. Phosphoribosylaminoimidazole synthase, EC 6.3.3.1
   ATP + 2-(Formamido)-N1-(5-phospho-D-ribosyl)acetamidine → ADP + 5-amino-1-(5-phospho-D-ribosyl)imidazole + 2 H+ + Phosphate  (cytosol)
   Genes: WP_036136931.1

9. Aspartate carbamoyltransferase, EC 2.1.3.2
   L-Aspartate + Carbamoyl phosphate → N-Carbamoyl-L-aspartate + H+ + Phosphate  (cytosol)
   Genes: WP_036136978.1

10. Dihydroorotase, EC 3.5.2.3
   (S)-Dihydroorotate + H2O ⇌ N-Carbamoyl-L-aspartate + H+  (cytosol)
   Genes: WP_036136419.1 or WP_036137140.1

11. CTP synthase (glutamine), EC 6.3.4.2
   ATP + L-Glutamine + H2O + UTP → ADP + CTP + L-Glutamate + 2 H+ + Phosphate  (cytosol)
   Genes: WP_036135202.1

12. Dihydoorotic acid dehydrogenase  irreversible, EC 1.3.99.11
   (S)-Dihydroorotate + O2 → Hydrogen peroxide + Orotate  (cytosol)
   Genes: WP_036136457.1

13. Orotate phosphoribosyltransferase, EC 2.4.2.10
   Orotidine 5'-phosphate + Diphosphate ⇌ Orotate + 5-Phospho-alpha-D-ribose 1-diphosphate  (cytosol)
   Genes: WP_036138083.1

14. Glutamine phosphoribosyldiphosphate amidotransferase, EC 2.4.2.14
   L-Glutamine + H2O + 5-Phospho-alpha-D-ribose 1-diphosphate → L-Glutamate + Diphosphate + 5-Phospho-beta-D-ribosylamine  (cytosol)
   Genes: WP_036137756.1

15. Phosphoribosylglycinamide synthase, EC 6.3.4.13
   ATP + Glycine + 5-Phospho-beta-D-ribosylamine ⇌ ADP + N1-(5-Phospho-D-ribosyl)glycinamide + H+ + Phosphate  (cytosol)
   Genes: WP_036136565.1

16. GAR transformylase-T, EC 2.1.2.-
   ATP + Formate + N1-(5-Phospho-D-ribosyl)glycinamide → ADP + N2-Formyl-N1-(5-phospho-D-ribosyl)glycinamide + H+ + Phosphate  (cytosol)
   Genes: WP_036135280.1

17. IMP dehydrogenase, EC 1.1.1.205
   H2O + IMP + NAD+ → H+ + NADH + Xanthosine 5'-phosphate  (cytosol)
   Genes: WP_036133675.1 or WP_036135495.1

18. GMP synthase, EC 6.3.5.2
   ATP + Ammonium + Xanthosine 5'-phosphate → AMP + GMP + 2 H+ + Diphosphate  (cytosol)
   Genes: WP_036138159.1 or WP_052107848.1

19. GMP synthase, EC 6.3.5.2
   ATP + L-Glutamine + H2O + Xanthosine 5'-phosphate → AMP + L-Glutamate + GMP + 2 H+ + Diphosphate  (cytosol)
   Genes: WP_036133371.1 or WP_036133672.1 or WP_036138159.1 or WP_052107848.1

20. Orotidine-5'-phosphate decarboxylase, EC 4.1.1.23
   H+ + Orotidine 5'-phosphate → CO2 + UMP  (cytosol)
   Genes: WP_036135997.1

21. Phosphoribosylaminoimidazolesuccinocarboxamide synthase, EC 6.3.2.6
   5-amino-1-(5-phospho-D-ribosyl)imidazole-4-carboxylate + L-Aspartate + ATP → (S)-2-[5-Amino-1-(5-phospho-D-ribosyl)imidazole-4-carboxamido]succinate + ADP + H+ + Phosphate  (cytosol)
   Genes: WP_036136020.1